Propanoate metabolism - Alkaliphilus oremlandii
KEGG pathway aoe00640
Organism: Alkaliphilus oremlandii (Prokaryotes > Bacteria > Clostridia > Alkaliphilus)
Projected from a reference pathway through KEGG orthologs, so not all of it need apply to this organism.
Class: Metabolism > Carbohydrate metabolism

## Propanoyl-CoA metabolism, propanoyl-CoA => succinyl-CoA (module M00741, partly present)
Step 1: Propanoyl-CoA => (S)-Methylmalonyl-CoA. Reaction R01859. No gene is listed for this step.
Step 2: (S)-Methylmalonyl-CoA <=> (R)-Methylmalonyl-CoA. (R)-Methylmalonyl-CoA <=> (S)-Methylmalonyl-CoA (R02765, EC 5.1.99.1). Catalysed by methylmalonyl-CoA/ethylmalonyl-CoA epimerase: Clos_0439.
Step 3: (R)-Methylmalonyl-CoA <=> Succinyl-CoA (R00833, EC 5.4.99.2). Catalysed by methylmalonyl-CoA mutase, N-terminal domain: Clos_0436; methylmalonyl-CoA mutase, C-terminal domain: Clos_0437.

## Further reactions
* Propanoyl-CoA <=> Propenoyl-CoA. Electron-transferring flavoprotein + Propanoyl-CoA <=> Reduced electron-transferring flavoprotein + Propenoyl-CoA (R04432, EC 1.3.8.1). Catalysed by butyryl-CoA dehydrogenase: Clos_0636, Clos_0091.
* Propanoyl phosphate <=> Propanoyl-CoA. Propanoyl-CoA + Orthophosphate <=> Propanoyl phosphate + CoA (R00921, EC 2.3.1.8). Catalysed by putative phosphotransacetylase: Clos_1360.
* Enzyme N6-(dihydrolipoyl)lysine => Enzyme N6-(lipoyl)lysine. Enzyme N6-(dihydrolipoyl)lysine + NAD+ <=> Enzyme N6-(lipoyl)lysine + NADH + H+ (R07618, EC 1.8.1.4). Catalysed by dihydrolipoyl dehydrogenase: Clos_2147, Clos_1037, Clos_2376.
* Propanoate <=> Propanoyl phosphate. ATP + Propanoate <=> ADP + Propanoyl phosphate (R01353, EC 2.7.2.1). Catalysed by acetate kinase: Clos_1447.
* Propenoyl-CoA => Propanoyl-CoA. Propanoyl-CoA + NADP+ <=> Propenoyl-CoA + NADPH + H+ (R00919, EC 1.3.1.-). Catalysed by acrylyl-CoA reductase (NADPH): Clos_0847.
* Propenoyl-CoA => Propanoyl-CoA. Propanoyl-CoA + NAD+ <=> Propenoyl-CoA + NADH + H+ (R10161, EC 1.3.1.95). Catalysed by acrylyl-CoA reductase (NADH): Clos_0168.
* Acetyl-CoA => Malonyl-CoA. ATP + Acetyl-CoA + HCO3- <=> ADP + Orthophosphate + Malonyl-CoA (R00742, EC 6.4.1.2). Catalysed by acetyl-CoA carboxylase, biotin carboxylase subunit: Clos_0395; acetyl-CoA carboxylase carboxyl transferase subunit alpha: Clos_0397; acetyl-CoA carboxylase carboxyl transferase subunit beta: Clos_0396; acetyl-CoA carboxylase biotin carboxyl carrier protein: Clos_0394.
* Succinate <=> Succinyl-CoA. ATP + Succinate + CoA <=> ADP + Orthophosphate + Succinyl-CoA (R00405, EC 6.2.1.5). Catalysed by succinyl-CoA synthetase alpha subunit: Clos_0624; succinyl-CoA synthetase beta subunit: Clos_0623.
* Glycerone phosphate => Methylglyoxal. Glycerone phosphate <=> Methylglyoxal + Orthophosphate (R01016, EC 4.2.3.3). Catalysed by methylglyoxal synthase: Clos_0326.

## Other genes on the map
* Clos_0086: coenzyme
* Clos_0167: coenzyme
